Organism: Capsella rubella. Proteins placed by automatic annotation (unreviewed entries).

Sub-pathway: (S)-lactate from pyruvate
Step 1 of 1: L-lactate dehydrogenase (EC 1.1.1.27). Genes: CARUB_v10005141mg (R0H0D6)
  (S)-lactate + NAD(+) = pyruvate + NADH + H(+) [RHEA:23444]

Pathway: pyruvate fermentation to lactate (fermentation) in Capsella rubella.
